Organism: Schizosaccharomyces pombe

Inferred computationally, by protein orthology, from the curated human pathway; names of forms and residue numbers follow that pathway's proteins.

Steps in order:

(1) Translocation of PLC-gamma1 to PIP2
Equation: p-Y771,Y783,Y1254-PLCG1 (plc1) [cytosol] + PIP2 [plasma membrane] → Activated PLC gamma1 bound to PIP2 [plasma membrane]
Where:
  p-Y771,Y783,Y1254-PLCG1 (plc1): with O4'-phospho-L-tyrosine at 771, O4'-phospho-L-tyrosine at 783, O4'-phospho-L-tyrosine at 1253
  PIP2 = 1-phosphatidyl-1D-myo-inositol 4,5-bisphosphate(5-)
  Activated PLC gamma1 bound to PIP2 = complex of p-4Y-PLCG1 (plc1), PIP2
  p-4Y-PLCG1 (plc1): with O4'-phospho-L-tyrosine at 472, O4'-phospho-L-tyrosine at 771, O4'-phospho-L-tyrosine at 783, O4'-phospho-L-tyrosine at 1253
Evidence (PubMed): 11048639
Leads to: step 2

(2) PLC-gamma1 hydrolyses PIP2
Equation: H2O [cytosol] + PIP2 [plasma membrane] → IP3 [cytosol] + DAGs [plasma membrane]
Catalysed by: p-PLCG [plasma membrane], phosphatidylinositol-4,5-bisphosphate phospholipase C activity (active unit: p-4Y-PLCG1 (plc1)) (EC 3.1.4.11)
Where:
  IP3 = 1D-myo-inositol 1,4,5-trisphosphate(6-)
  DAGs = diglyceride
  p-PLCG = any of p-Y753,Y759,Y1217-PLCG2 (plc1), p-4Y-PLCG1 (plc1)
  p-Y753,Y759,Y1217-PLCG2 (plc1): with O4'-phospho-L-tyrosine at 753, O4'-phospho-L-tyrosine at 759, O4'-phospho-L-tyrosine at 1217
Evidence (PubMed): 11048639

Genes (1): plc1

Pathway: Generation of second messenger molecules
Reactome R-SPO-202433

Parent pathway: TCR signaling

Evidence (PubMed): 15084594